L-valine biosynthesis in Mucilaginibacter gotjawali

Class: Amino-acid biosynthesis. Proteins placed by automatic annotation (unreviewed entries).

Sub-pathway: L-valine from pyruvate
Step 1 of 4: acetolactate synthase (EC 2.2.1.6). Genes: ilvB (MgSA37_00422, A0A110B097), ilvH_2 (MgSA37_00423, A0A110B0M7), FHS11_004404 (A0A839SI24)
  2 pyruvate + H(+) = (2S)-2-acetolactate + CO2 [RHEA:25249]
Step 3 of 4: dihydroxy-acid dehydratase (EC 4.2.1.9). Genes: ilvD (MgSA37_00421, A0A110B057)
  (2R)-2,3-dihydroxy-3-methylbutanoate = 3-methyl-2-oxobutanoate + H2O [RHEA:24809]
  (2R,3R)-2,3-dihydroxy-3-methylpentanoate = (S)-3-methyl-2-oxopentanoate + H2O [RHEA:27694]
Step 4 of 4: branched-chain-amino-acid transaminase (EC 2.6.1.42). Genes: ilvK (MgSA37_00383, A0A110B017)
  L-isoleucine + 2-oxoglutarate = (S)-3-methyl-2-oxopentanoate + L-glutamate [RHEA:24801]
  L-leucine + 2-oxoglutarate = 4-methyl-2-oxopentanoate + L-glutamate [RHEA:18321]
  L-valine + 2-oxoglutarate = 3-methyl-2-oxobutanoate + L-glutamate [RHEA:24813]

Not placed at a step:
Other members. Genes: ilvC (MgSA37_00425, A0A110B2U8), ilvD (FHS11_004405, A0A839SKG4), FHS11_004401 (A0A839SKM0), FHS11_004403 (A0A839SMA0), FHS11_005644 (A0A839SNH1)
